One subsystem of Lactobacillus sp. Marseille-P3519 strain Marseille-P3519 (Tjmoutinho/Lactobacillus), a genome-scale metabolic model of Lactobacillus sp.: 82 reactions and 49 genes.
The model file names no subsystems; reactions are grouped by the subsystem or pathway that their identifiers have in BiGG, VMH, KEGG or MetaCyc, so a group may be only a fragment of its pathway.

- 2 H+ [cytosol] + H2 [cytosol] + Ubiquinone-8 [cytosol] → 2 H+ [extracellular] + Ubiquinol-8 [cytosol]. hydrogenase (ubiquinone-8: 2 protons) (EC 1.18.99.1), encoded by 1926284_._3_._peg_._823.
- H2O [cytosol] + ATP [cytosol] + L-methionine R-oxide [extracellular] → ADP [cytosol] + Phosphate [cytosol] + H+ [cytosol] + L-methionine R-oxide [cytosol]. L-methionine R-oxide transport via ABC system, encoded by (1926284_._3_._peg_._1775 or 1926284_._3_._peg_._2) and 1926284_._3_._peg_._1777.
- H2O [cytosol] + ATP [cytosol] + Pb [cytosol] → ADP [cytosol] + Phosphate [cytosol] + H+ [cytosol] + Pb [extracellular]. Lead (Pb+2) ABC transporter, encoded by 1926284_._3_._peg_._1789 or 1926284_._3_._peg_._1853 or 1926284_._3_._peg_._754.
- Glycine [extracellular] + H+ [extracellular] ⇌ Glycine [cytosol] + H+ [cytosol]. glycine transport in/out via proton symport (EC 2.A.3.1.-), encoded by 1926284_._3_._peg_._1443 or 1926284_._3_._peg_._482.
- Phosphoenolpyruvate [cytosol] + Salicin [extracellular] ⇌ Pyruvate [cytosol] + Salicin-6P [cytosol]. salicin transport via PEP:Pyr PTS, encoded by 1926284_._3_._peg_._2072 or 1926284_._3_._peg_._779.
- Phosphoenolpyruvate [cytosol] + GLUM [extracellular] ⇌ Pyruvate [cytosol] + D-Glucosamine phosphate [cytosol]. D-glucosamine transport via PEP:Pyr PTS, encoded by 1926284_._3_._peg_._2072 or 1926284_._3_._peg_._779.
- Phosphoenolpyruvate [cytosol] + D-Fructose [extracellular] ⇌ Pyruvate [cytosol] + D-fructose-1-phosphate [cytosol]. D-fructose transport via PEP:Pyr PTS, encoded by 1926284_._3_._peg_._2072 or 1926284_._3_._peg_._779.
- Phosphoenolpyruvate [cytosol] + D-Mannitol [extracellular] ⇌ Pyruvate [cytosol] + D-mannitol-1-phosphate [cytosol]. mannitol transport via PEP:Pyr PTS, encoded by 1926284_._3_._peg_._2072 or 1926284_._3_._peg_._779.
- Phosphoenolpyruvate [cytosol] + Maltose [extracellular] ⇌ Pyruvate [cytosol] + maltose-6-phosphate [cytosol]. maltose transport via PEP:Pyr PTS, encoded by 1926284_._3_._peg_._2072 or 1926284_._3_._peg_._779.
- Phosphoenolpyruvate [cytosol] + Sucrose [extracellular] ⇌ Pyruvate [cytosol] + 6-Phosphosucrose [cytosol]. sucrose transport via PEP:Pyr PTS, encoded by 1926284_._3_._peg_._2072 or 1926284_._3_._peg_._779.
- Phosphoenolpyruvate [cytosol] + Dulcose [extracellular] ⇌ Pyruvate [cytosol] + Galactitol 1-phosphate [cytosol]. Galactitol transport via PEP:Pyr PTS, encoded by (1926284_._3_._peg_._2072 or 1926284_._3_._peg_._779) and 1926284_._3_._peg_._1665.
- Phosphoenolpyruvate [cytosol] + N-Acetyl-D-glucosamine [extracellular] ⇌ Pyruvate [cytosol] + N-Acetyl-D-glucosamine 6-phosphate [cytosol]. N-Acetyl-D-glucosamine transport via PEP:Pyr PTS, encoded by 1926284_._3_._peg_._2072 or 1926284_._3_._peg_._779.
- Phosphoenolpyruvate [cytosol] + Ursin [extracellular] ⇌ Pyruvate [cytosol] + Arbutin-6P [cytosol]. arbutin transport via PEP:Pyr PTS, encoded by 1926284_._3_._peg_._2072 or 1926284_._3_._peg_._779.
- Phosphoenolpyruvate [cytosol] + Sorbitol [extracellular] ⇌ Pyruvate [cytosol] + Sorbitol 6-phosphate [cytosol]. D-sorbitol transport via PEP:Pyr PTS, encoded by 1926284_._3_._peg_._2072 or 1926284_._3_._peg_._779.
- Phosphoenolpyruvate [cytosol] + D-Mannose [extracellular] ⇌ Pyruvate [cytosol] + D-mannose-6-phosphate [cytosol]. D-mannose transport via PEP:Pyr PTS, encoded by 1926284_._3_._peg_._2072 or 1926284_._3_._peg_._779.
- D-Glucose [extracellular] + Phosphoenolpyruvate [cytosol] ⇌ Pyruvate [cytosol] + D-glucose-6-phosphate [cytosol]. D-glucose transport via PEP:Pyr PTS, encoded by 1926284_._3_._peg_._2072 or 1926284_._3_._peg_._779.
- Phosphoenolpyruvate [cytosol] + TRHL [extracellular] ⇌ Pyruvate [cytosol] + Trehalose 6-phosphate [cytosol]. trehalose transport via PEP:Pyr PTS, encoded by 1926284_._3_._peg_._2072 or 1926284_._3_._peg_._779.
- Phosphoenolpyruvate [cytosol] + CELB [extracellular] ⇌ Pyruvate [cytosol] + cellobiose 6-phoshate [cytosol]. cellobiose transport via PEP:Pyr PTS, encoded by 1926284_._3_._peg_._1730.
- H2O [cytosol] + ATP [cytosol] + Cd2+ [cytosol] → ADP [cytosol] + Phosphate [cytosol] + H+ [cytosol] + Cd2+ [extracellular]. Cadmium-translocating P-type ATPase (EC 3.6.3.3, 3.6.3.46, 3.A.3.-.-), encoded by 1926284_._3_._peg_._1789 or 1926284_._3_._peg_._1853 or 1926284_._3_._peg_._754.
- H2O [cytosol] → H2O [extracellular]. H2Ot5, no gene assigned.
- L-Glutamate [extracellular] + Na+ [extracellular] ⇌ L-Glutamate [cytosol] + Na+ [cytosol]. Na+/glutamate symport, encoded by 1926284_._3_._peg_._239.
- H+ [extracellular] + L-Arabinose [extracellular] ⇌ H+ [cytosol] + L-Arabinose [cytosol]. L-arabinose transport via proton symport, encoded by 1926284_._3_._peg_._799.
- H+ [extracellular] + GLCN [extracellular] ⇌ H+ [cytosol] + GLCN [cytosol]. D-gluconate transport via proton symport, reversible, encoded by 1926284_._3_._peg_._1119.
- L-Arginine [extracellular] + Ornithine [cytosol] ⇌ L-Arginine [cytosol] + Ornithine [extracellular]. arginine/ornithine antiporter, encoded by 1926284_._3_._peg_._1895 or 1926284_._3_._peg_._758.
- H2O [cytosol] + ATP [cytosol] + Fe2+ [extracellular] → ADP [cytosol] + Phosphate [cytosol] + H+ [cytosol] + Fe2+ [cytosol]. iron (II) transport via ABC system, encoded by 1926284_._3_._peg_._1081.
- Nicotinamide ribonucleotide [extracellular] ⇌ Nicotinamide ribonucleotide [cytosol]. NMN permease, encoded by 1926284_._3_._peg_._672.
- H2O [cytosol] + ATP [cytosol] + Phosphate [extracellular] ⇌ ADP [cytosol] + 2 Phosphate [cytosol] + H+ [cytosol]. phosphate-transporting ATPase (EC 3.6.3.27, 3.A.1.7.-, 7.3.2.1), encoded by 1926284_._3_._peg_._333 and 1926284_._3_._peg_._334 and 1926284_._3_._peg_._335 and 1926284_._3_._peg_._336.
- H2O [cytosol] + ATP [cytosol] + L-Methionine [extracellular] → ADP [cytosol] + Phosphate [cytosol] + L-Methionine [cytosol] + H+ [cytosol]. nonpolar-amino-acid-transporting ATPase (EC 3.6.3.22), encoded by (1926284_._3_._peg_._1775 or 1926284_._3_._peg_._2) and 1926284_._3_._peg_._1777.
- 0.5 O2 [cytosol] + 2.5 H+ [cytosol] + Ubiquinol-8 [cytosol] → H2O [cytosol] + 2.5 H+ [extracellular] + Ubiquinone-8 [cytosol]. cytochrome oxidase bo3 (ubiquinol-8: 2.5 protons), encoded by 1926284_._3_._peg_._823 and 1926284_._3_._peg_._824.
- H2O [cytosol] + ATP [cytosol] + Zn2+ [extracellular] → ADP [cytosol] + Phosphate [cytosol] + Zn2+ [cytosol] + H+ [cytosol]. zinc transport via ABC system (EC 3.A.1.15.-, 7.2.2.s), encoded by 1926284_._3_._peg_._1745.
- NADH [cytosol] + 3.8 H+ [cytosol] + 2-Demethylmenaquinone 8 [cytosol] ⇌ NAD [cytosol] + 2.8 H+ [extracellular] + 2-Demethylmenaquinol 8 [cytosol]. NADH dehydrogenase (demethylmenaquinone-8 & 2.8 protons) (EC 1.6.5.3), encoded by 1926284_._3_._peg_._561.
- H+ [extracellular] + D-Serine [extracellular] ⇌ H+ [cytosol] + D-Serine [cytosol]. D-serine transport via proton symport (EC 2.A.3.1.-), encoded by 1926284_._3_._peg_._1443 or 1926284_._3_._peg_._482.
- L-Serine [extracellular] + H+ [extracellular] ⇌ L-Serine [cytosol] + H+ [cytosol]. SERt2 (EC 2.A.42.-.-), encoded by 1926284_._3_._peg_._1443 or 1926284_._3_._peg_._482.
- H+ [extracellular] + Xylose [extracellular] ⇌ H+ [cytosol] + Xylose [cytosol]. D-xylose transport in via proton symport, encoded by 1926284_._3_._peg_._799.
- H2O [cytosol] + ATP [cytosol] + D-Methionine [extracellular] → ADP [cytosol] + Phosphate [cytosol] + H+ [cytosol] + D-Methionine [cytosol]. D-methionine transport via ABC system (EC 7.4.2.j), encoded by (1926284_._3_._peg_._1775 or 1926284_._3_._peg_._2) and 1926284_._3_._peg_._1777.
- H+ [extracellular] + XAN [extracellular] ⇌ H+ [cytosol] + XAN [cytosol]. Xanthine ion-coupled transport (EC 2.A.40.-.-), encoded by 1926284_._3_._peg_._97.
- NADH [cytosol] + 4.5 H+ [cytosol] + Ubiquinone-8 [cytosol] ⇌ NAD [cytosol] + 3.5 H+ [extracellular] + Ubiquinol-8 [cytosol]. NADH dehydrogenase (ubiquinone-8 & 3.5 protons) (EC 1.6.5.3), encoded by 1926284_._3_._peg_._561.
- H+ [extracellular] + Riboflavin [extracellular] ⇌ H+ [cytosol] + Riboflavin [cytosol]. riboflavin transport in via proton symport, encoded by 1926284_._3_._peg_._1159.
- H+ [extracellular] + D-Alanine [extracellular] ⇌ H+ [cytosol] + D-Alanine [cytosol]. D-alanine transport via proton symport (EC 2.A.3.1.-), encoded by (1926284_._3_._peg_._1443 or 1926284_._3_._peg_._482) or (1926284_._3_._peg_._1443 or 1926284_._3_._peg_._482).
- H+ [extracellular] + Galactose [extracellular] ⇌ H+ [cytosol] + Galactose [cytosol]. D-galactose transport in via proton symport, encoded by 1926284_._3_._peg_._799 or (1926284_._3_._peg_._1032 or 1926284_._3_._peg_._729).
- L-Malate [extracellular] + Na+ [extracellular] ⇌ L-Malate [cytosol] + Na+ [cytosol]. Na+/malate symporter, encoded by 1926284_._3_._peg_._1915.
- H+ [extracellular] + L-Malate [extracellular] ⇌ H+ [cytosol] + L-Malate [cytosol]. Maltose permease MAL31 (EC 2.A.56.-.-), encoded by 1926284_._3_._peg_._1915.
- L-Lysine [extracellular] + H+ [extracellular] ⇌ L-Lysine [cytosol] + H+ [cytosol]. L-lysine reversible transport via proton symport, encoded by 1926284_._3_._peg_._1944 or 1926284_._3_._peg_._995.
- H2O [cytosol] + ATP [cytosol] + fe3 [extracellular] → ADP [cytosol] + Phosphate [cytosol] + H+ [cytosol] + fe3 [cytosol]. ATP phosphohydrolase (ferric-ion-transporting) (EC 3.6.3.30, 7.2.2.e), no gene assigned.
- H+ [cytosol] + Na+ [extracellular] ⇌ H+ [extracellular] + Na+ [cytosol]. Proton sodium antiport, encoded by 1926284_._3_._peg_._1763 or 1926284_._3_._peg_._123 or (1926284_._3_._peg_._123 and 1926284_._3_._peg_._1805).
- Mn2+ [extracellular] + H+ [extracellular] → Mn2+ [cytosol] + H+ [cytosol]. manganese transport in via proton symport (EC 2.A.55.-.-), encoded by 1926284_._3_._peg_._1878 or 1926284_._3_._peg_._322.
- Co2+ [cytosol] ⇌ Co2+ [extracellular]. cobalt transport in/out via permease (no H+), encoded by 1926284_._3_._peg_._94.
- 2 H+ [cytosol] + Nitrate [cytosol] + Ubiquinol-8 [cytosol] → H2O [cytosol] + 2 H+ [extracellular] + Nitrite [cytosol] + Ubiquinone-8 [cytosol]. Nitrate reductase (Ubiquinol-8) (EC 1.7.99.4), encoded by 1926284_._3_._peg_._943 and 1926284_._3_._peg_._944 and 1926284_._3_._peg_._945 and 1926284_._3_._peg_._946.
- 2 H+ [cytosol] + Nitrate [cytosol] + Menaquinol 8 [cytosol] ⇌ H2O [cytosol] + 2 H+ [extracellular] + Nitrite [cytosol] + Menaquinone 8 [cytosol]. Nitrate reductase (Menaquinol-8), encoded by 1926284_._3_._peg_._943 and 1926284_._3_._peg_._944 and 1926284_._3_._peg_._945 and 1926284_._3_._peg_._946.
- NADH [cytosol] + 3 H+ [cytosol] + Menaquinone 8 [cytosol] → NAD [cytosol] + 2 H+ [extracellular] + Menaquinol 8 [cytosol]. NADH dehydrogenase (menaquinone-8 & 2 protons) (EC 1.6.5.3), encoded by 1926284_._3_._peg_._561.
- 0.5 O2 [cytosol] + 2 H+ [cytosol] + Menaquinol 8 [cytosol] → H2O [cytosol] + 2 H+ [extracellular] + Menaquinone 8 [cytosol]. cytochrome oxidase bd (menaquinol-8: 2 protons), encoded by 1926284_._3_._peg_._823 or 1926284_._3_._peg_._824.
- H2O [cytosol] + ATP [cytosol] + L-Methionine S-oxide [extracellular] → ADP [cytosol] + Phosphate [cytosol] + H+ [cytosol] + L-Methionine S-oxide [cytosol]. L-methionine S-oxide transport via ABC system, encoded by (1926284_._3_._peg_._1775 or 1926284_._3_._peg_._2) and 1926284_._3_._peg_._1777.
- Cl- [cytosol] ⇌ Cl- [extracellular]. chlorideion transport out via diffusion, encoded by 1926284_._3_._peg_._888.
- 2-Oxoglutarate [extracellular] + H+ [extracellular] ⇌ 2-Oxoglutarate [cytosol] + H+ [cytosol]. Transport of a-ketoglutarate, extracellular (EC 2.A.1.6.-), encoded by 1926284_._3_._peg_._1915.
- H2O [cytosol] + ATP [cytosol] + Hg2+ [cytosol] → ADP [cytosol] + Phosphate [cytosol] + H+ [cytosol] + Hg2+ [extracellular]. Mercury (Hg+2) ABC transporter, encoded by 1926284_._3_._peg_._1789 or 1926284_._3_._peg_._1853 or 1926284_._3_._peg_._754.
- O2 [extracellular] ⇌ O2 [cytosol]. O2 transport via diffusion, no gene assigned.
- K+ [extracellular] ⇌ K+ [cytosol]. Potassium uptake (EC 1.A.1.-.-), encoded by 1926284_._3_._peg_._865.
- H+ [extracellular] + LACT [extracellular] ⇌ H+ [cytosol] + LACT [cytosol]. Lactose transport via proton symport, encoded by 1926284_._3_._peg_._1633.
- H2O [cytosol] + ATP [cytosol] + Thiamin [extracellular] → ADP [cytosol] + Phosphate [cytosol] + H+ [cytosol] + Thiamin [cytosol]. thiamine transport via ABC system (EC 7.6.2.p), encoded by 1926284_._3_._peg_._120 and 1926284_._3_._peg_._121.
- CO2 [extracellular] ⇌ CO2 [cytosol]. CO2 transporter via diffusion, no gene assigned.
- CoA [extracellular] → CoA [cytosol]. CoA transporter, no gene assigned.
- H+ [extracellular] + L-Leucine [extracellular] → H+ [cytosol] + L-Leucine [cytosol]. Branched chain amino acid:H+ symporter (Leucine), no gene assigned.
- Sulfate [extracellular] + H+ [extracellular] → Sulfate [cytosol] + H+ [cytosol]. sulfate transport in via proton symport (EC 2.A.53.-.-), no gene assigned.
- H+ [extracellular] + Folate [extracellular] → H+ [cytosol] + Folate [cytosol]. folate transport via proton simport, no gene assigned.
- L-Phenylalanine [extracellular] + H+ [extracellular] → L-Phenylalanine [cytosol] + H+ [cytosol]. PHEt6 (EC 2.A.3.1.-), no gene assigned.
- L-Tryptophan [extracellular] + H+ [extracellular] → L-Tryptophan [cytosol] + H+ [cytosol]. L-tryptophan transport in via proton symport (EC 2.A.3.1.-), no gene assigned.
- H+ [extracellular] + L-Histidine [extracellular] → H+ [cytosol] + L-Histidine [cytosol]. HISt2, no gene assigned.
- H2O [cytosol] + ATP [cytosol] + Heme [extracellular] → ADP [cytosol] + Phosphate [cytosol] + Heme [cytosol] + H+ [cytosol]. Heme transport via ABC system, no gene assigned.
- Menaquinone 7 [extracellular] → Menaquinone 7 [cytosol]. Menaquinone transport, no gene assigned.
- H+ [extracellular] + 4-Hydroxybenzoate [extracellular] → H+ [cytosol] + 4-Hydroxybenzoate [cytosol]. 4-Hydroxybenzoate transport via proton symport, no gene assigned.
- H2O [cytosol] + ATP [cytosol] + Spermidine [extracellular] → ADP [cytosol] + Phosphate [cytosol] + H+ [cytosol] + Spermidine [cytosol]. spermidine transport via ABC system (EC 3.6.3.31), no gene assigned.
- H+ [extracellular] + L-Isoleucine [extracellular] → H+ [cytosol] + L-Isoleucine [cytosol]. Branched chain amino acid:H+ symporter (Isoleucine), no gene assigned.
- Ca2+ [extracellular] + H+ [cytosol] → Ca2+ [cytosol] + H+ [extracellular]. calcium transport in/out via proton antiporter (EC 2.A.19.-.-), no gene assigned.
- Oxidized glutathione [extracellular] → Oxidized glutathione [cytosol]. oxidized glutathione irreversible uniport, no gene assigned.
- H+ [cytosol] + S-Methyl-L-methionine [cytosol] → H+ [extracellular] + S-Methyl-L-methionine [extracellular]. S-methylmethionine permease, no gene assigned.
- H+ [extracellular] + ocdca [extracellular] → H+ [cytosol] + ocdca [cytosol]. Octadecanoate transport via proton symport, no gene assigned.
- H+ [extracellular] + L-Tyrosine [extracellular] → H+ [cytosol] + L-Tyrosine [cytosol]. TYRt6 (EC 2.A.3.1.-), no gene assigned.
- H+ [extracellular] + L-Valine [extracellular] → H+ [cytosol] + L-Valine [cytosol]. L-valine transport in via proton symport, no gene assigned.
- H2O [cytosol] + ATP [cytosol] + Cu2+ [extracellular] → ADP [cytosol] + Phosphate [cytosol] + Cu2+ [cytosol] + H+ [cytosol]. Copper transport via ABC system, encoded by 1926284_._3_._peg_._1789 or 1926284_._3_._peg_._1853 or 1926284_._3_._peg_._754.
- H2O [cytosol] + ATP [cytosol] + Cu2+ [cytosol] → ADP [cytosol] + Phosphate [cytosol] + Cu2+ [extracellular] + H+ [cytosol]. Copper-transporting ATPase (EC 3.6.3.-, 3.6.3.4, 3.A.3.-.-), encoded by 1926284_._3_._peg_._1789 or 1926284_._3_._peg_._1853 or 1926284_._3_._peg_._754.
- H2O [cytosol] + ATP [cytosol] + Mg [extracellular] → ADP [cytosol] + Phosphate [cytosol] + H+ [cytosol] + Mg [cytosol]. Mg2+-importing ATPase (EC 3.6.3.2, 7.2.2.m), no gene assigned.
- Mg [cytosol] ⇌ Mg [extracellular]. magnesium transport in/out via permease (no H+) (EC 1.A.35.-.-), encoded by 1926284_._3_._peg_._94.

Genes: 1926284_._3_._peg_._823, 1926284_._3_._peg_._1775, 1926284_._3_._peg_._2, 1926284_._3_._peg_._1777, 1926284_._3_._peg_._1789, 1926284_._3_._peg_._1853, 1926284_._3_._peg_._754, 1926284_._3_._peg_._1443, 1926284_._3_._peg_._482, 1926284_._3_._peg_._2072, 1926284_._3_._peg_._779, 1926284_._3_._peg_._239, 1926284_._3_._peg_._799, 1926284_._3_._peg_._1119, 1926284_._3_._peg_._1895, 1926284_._3_._peg_._758, 1926284_._3_._peg_._1081, 1926284_._3_._peg_._672, 1926284_._3_._peg_._333, 1926284_._3_._peg_._334, 1926284_._3_._peg_._335, 1926284_._3_._peg_._336, 1926284_._3_._peg_._824, 1926284_._3_._peg_._1745, 1926284_._3_._peg_._561, 1926284_._3_._peg_._1665, 1926284_._3_._peg_._97, 1926284_._3_._peg_._1159, 1926284_._3_._peg_._1032, 1926284_._3_._peg_._729, 1926284_._3_._peg_._1915, 1926284_._3_._peg_._1944, 1926284_._3_._peg_._995, 1926284_._3_._peg_._1763, 1926284_._3_._peg_._123, 1926284_._3_._peg_._1805, 1926284_._3_._peg_._943, 1926284_._3_._peg_._944, 1926284_._3_._peg_._945, 1926284_._3_._peg_._946, 1926284_._3_._peg_._1878, 1926284_._3_._peg_._322, 1926284_._3_._peg_._94, 1926284_._3_._peg_._888, 1926284_._3_._peg_._865, 1926284_._3_._peg_._1633, 1926284_._3_._peg_._120, 1926284_._3_._peg_._121, 1926284_._3_._peg_._1730

Subsystem: Transport